# Histidine metabolism - Actinomadura sp. WMMB 499
KEGG pathway actw00340
Organism: Actinomadura sp. WMMB 499 (Prokaryotes > Bacteria > Actinomycetota > Actinomadura)
Genes are placed on KEGG's reference pathway by orthology. The organism may not use every step.
Class: Metabolism > Amino acid metabolism

Histidine biosynthesis, PRPP => histidine (module M00026, partly present)
Step 1: 5-Phospho-alpha-D-ribose 1-diphosphate <=> 1-(5-Phospho-D-ribosyl)-ATP. 1-(5-Phospho-D-ribosyl)-ATP + Diphosphate <=> ATP + 5-Phospho-alpha-D-ribose 1-diphosphate (R01071, EC 2.4.2.17). Catalysed by ATP phosphoribosyltransferase: F7P10_36775.
Step 2: 1-(5-Phospho-D-ribosyl)-ATP => Phosphoribosyl-AMP. Reaction R04035. No gene is listed for this step.
Step 3: Phosphoribosyl-AMP => 5-(5-Phospho-D-ribosylaminoformimino)-1-(5-phosphoribosyl)-imidazole-4-carboxamide. Phosphoribosyl-AMP + H2O <=> 5-(5-Phospho-D-ribosylaminoformimino)-1-(5-phosphoribosyl)-imidazole-4-carboxamide (R04037, EC 3.5.4.19). Catalysed by phosphoribosyl-AMP cyclohydrolase: hisI (F7P10_37255).
Step 4: 5-(5-Phospho-D-ribosylaminoformimino)-1-(5-phosphoribosyl)-imidazole-4-carboxamide <=> N-(5'-Phospho-D-1'-ribulosylformimino)-5-amino-1-(5''-phospho-D-ribosyl)-4-imidazolecarboxamide (R04640, EC 5.3.1.16). Catalysed by phosphoribosyl isomerase A: priA (F7P10_37190).
Step 5: N-(5'-Phospho-D-1'-ribulosylformimino)-5-amino-1-(5''-phospho-D-ribosyl)-4-imidazolecarboxamide => D-erythro-1-(Imidazol-4-yl)glycerol 3-phosphate. N-(5'-Phospho-D-1'-ribulosylformimino)-5-amino-1-(5''-phospho-D-ribosyl)-4-imidazolecarboxamide + L-Glutamine <=> D-erythro-1-(Imidazol-4-yl)glycerol 3-phosphate + 1-(5'-Phosphoribosyl)-5-amino-4-imidazolecarboxamide + L-Glutamate (R04558, EC 4.3.2.10). Catalysed by imidazole glycerol-phosphate synthase subunit HisF: hisF (F7P10_37195); imidazole glycerol-phosphate synthase subunit HisH: hisH (F7P10_37185).
Step 6: D-erythro-1-(Imidazol-4-yl)glycerol 3-phosphate => 3-(Imidazol-4-yl)-2-oxopropyl phosphate. D-erythro-1-(Imidazol-4-yl)glycerol 3-phosphate <=> 3-(Imidazol-4-yl)-2-oxopropyl phosphate + H2O (R03457, EC 4.2.1.19). Catalysed by imidazoleglycerol-phosphate dehydratase: hisB (F7P10_37180).
Step 7: 3-(Imidazol-4-yl)-2-oxopropyl phosphate <=> L-Histidinol phosphate. L-Histidinol phosphate + 2-Oxoglutarate <=> 3-(Imidazol-4-yl)-2-oxopropyl phosphate + L-Glutamate (R03243, EC 2.6.1.9). Catalysed by histidinol-phosphate aminotransferase: F7P10_08660, hisC (F7P10_18105), F7P10_37175.
Step 8: L-Histidinol phosphate => L-Histidinol. Reaction R03013. No gene is listed for this step.
Step 9: L-Histidinol => L-Histidinal. L-Histidinol + NAD+ <=> L-Histidinal + NADH + H+ (R03012, EC 1.1.1.23). Catalysed by histidinol dehydrogenase: hisD (F7P10_37170).
Step 10: L-Histidinal => L-Histidine. L-Histidinal + H2O + NAD+ <=> L-Histidine + NADH + H+ (R01163, EC 1.1.1.23). Catalysed by histidinol dehydrogenase: hisD.

Ergothioneine biosynthesis, bacteria, histidine => ergothioneine (module M01062, partly present)
Step 1: L-Glutamate + L-Cysteine => gamma-L-Glutamyl-L-cysteine. ATP + L-Glutamate + L-Cysteine <=> ADP + Orthophosphate + gamma-L-Glutamyl-L-cysteine (R00894, EC 6.3.2.2). Catalysed by glutamate---cysteine ligase: egtA (F7P10_32750).
Step 2: New starting compound: L-Histidine => Hercynine. L-Histidine + 3 S-Adenosyl-L-methionine + H+ <=> Hercynine + 3 S-Adenosyl-L-homocysteine (R01169, EC 2.1.1.44). Catalysed by L-histidine Nalpha-methyltransferase: egtD (F7P10_32765).
Step 3: gamma-L-Glutamyl-L-cysteine + Hercynine => gamma-L-Glutamyl-S-(hercyn-2-yl)-L-cysteine S-oxide. Hercynine + gamma-L-Glutamyl-L-cysteine + Oxygen <=> gamma-L-Glutamyl-S-(hercyn-2-yl)-L-cysteine S-oxide + H2O (R11013, EC 1.14.99.50). Catalysed by gamma-glutamyl hercynylcysteine S-oxide synthase: F7P10_32755.
Step 4: gamma-L-Glutamyl-S-(hercyn-2-yl)-L-cysteine S-oxide => S-(Hercyn-2-yl)-L-cysteine S-oxide. gamma-L-Glutamyl-S-(hercyn-2-yl)-L-cysteine S-oxide + H2O <=> S-(Hercyn-2-yl)-L-cysteine S-oxide + L-Glutamate (R11021, EC 3.5.1.118). Catalysed by gamma-glutamyl hercynylcysteine S-oxide hydrolase: egtC (F7P10_32760).
Step 5: S-(Hercyn-2-yl)-L-cysteine S-oxide => Ergothioneine. Reaction R11023. No gene is listed for this step.

Histidine degradation, histidine => N-formiminoglutamate => glutamate (module M00045, partly present)
Step 1: L-Histidine => Urocanate. L-Histidine <=> Urocanate + Ammonia (R01168, EC 4.3.1.3). Catalysed by histidine ammonia-lyase: hutH (F7P10_32870).
Step 2: Urocanate => 4-Imidazolone-5-propanoate. 4-Imidazolone-5-propanoate <=> Urocanate + H2O (R02914, EC 4.2.1.49). Catalysed by urocanate hydratase: hutU (F7P10_32875).
Step 3: 4-Imidazolone-5-propanoate => N-Formimino-L-glutamate. 4-Imidazolone-5-propanoate + H2O <=> N-Formimino-L-glutamate (R02288, EC 3.5.2.7). Catalysed by imidazolonepropionase: F7P10_32890, hutI (F7P10_35305).
Step 4: N-Formimino-L-glutamate => N-Formyl-L-glutamate. Reaction R02286. No gene is listed for this step.
Step 5: N-Formyl-L-glutamate => L-Glutamate. Reaction R00525. No gene is listed for this step.

Further reactions
Imidazole-4-acetaldehyde => Imidazole-4-acetate. Imidazole-4-acetaldehyde + NAD+ + H2O <=> Imidazole-4-acetate + NADH + H+ (R04065, EC 1.2.1.3). Catalysed by aldehyde dehydrogenase (NAD+): F7P10_03165, F7P10_03190, F7P10_05025, F7P10_05430, F7P10_08205, F7P10_12460, F7P10_25560, F7P10_38090, F7P10_38390.
N-Methylhistamine => Methylimidazole acetaldehyde. N-Methylhistamine + H2O + Oxygen <=> Methylimidazole acetaldehyde + Ammonia + Hydrogen peroxide (R04674, EC 1.4.3.4). Catalysed by monoamine oxidase: F7P10_35715.
